Glutathione biosynthesis in Leishmania donovani

Class: Sulfur metabolism. Proteins placed by automatic annotation (unreviewed entries).

Sub-pathway: glutathione from L-cysteine and L-glutamate
Step 1 of 2: glutamate--cysteine ligase (EC 6.3.2.2). Genes: Q67BG3, LdCL_180021900 (A0A3S7WV51)
  L-cysteine + L-glutamate + ATP = gamma-L-glutamyl-L-cysteine + ADP + phosphate + H(+) [RHEA:13285]
Step 2 of 2: glutathione synthase (EC 6.3.2.3). Genes: LdCL_140015400 (E9BBX9)
  gamma-L-glutamyl-L-cysteine + glycine + ATP = glutathione + ADP + phosphate + H(+) [RHEA:13557]
